A KEGG organism pathway
Organism: Roseobacter fucihabitans (Prokaryotes > Bacteria > Alphaproteobacteria > Roseobacter)
Genes are placed on KEGG's reference pathway by orthology. The organism may not use every step.

[Reaction sequence 1 (genes listed for only part of it)]
Step 1: D-Glucose 1-phosphate => UDP-glucose. UTP + D-Glucose 1-phosphate <=> Diphosphate + UDP-glucose (R00289, EC 2.7.7.9). Catalysed by UTP--glucose-1-phosphate uridylyltransferase: gtaB (ROLI_043360).
Step 2: UDP-glucose => Amylose. Reaction R00292. No gene is listed for this step.
Step 3: From the substrate of step 1: D-Glucose 1-phosphate => ADP-glucose. ATP + D-Glucose 1-phosphate <=> Diphosphate + ADP-glucose (R00948, EC 2.7.7.27). Catalysed by glucose-1-phosphate adenylyltransferase: glgC (ROLI_017230).
Step 4: ADP-glucose => Amylose. ADP-glucose + Amylose <=> ADP + Amylose (R02421, EC 2.4.1.21). Catalysed by starch synthase: glgA1 (ROLI_017240).
Step 5: Amylose <=> Starch (R02110, EC 2.4.1.18). Catalysed by 1,4-alpha-glucan branching enzyme: glgB (ROLI_017220).

[Reaction sequence 2]
Step 1: Starch => D-Glucose 1-phosphate. Starch + Orthophosphate <=> Amylose + D-Glucose 1-phosphate (R02111, EC 2.4.1.1). Catalysed by glycogen phosphorylase: malP (ROLI_017210); 4-alpha-glucanotransferase: malQ (ROLI_017260).
Step 2: D-Glucose 1-phosphate <=> D-Glucose 6-phosphate (R08639, EC 5.4.2.2). Catalysed by phosphoglucomutase: pgm (ROLI_017270).

[Further reactions]
Starch => Maltodextrin. Starch + n H2O <=> (n+1) Maltodextrin (R11261, EC 3.2.1.68). Catalysed by isoamylase: glgX (ROLI_017250).
D-Glucose => D-Glucose 6-phosphate. ATP + D-Glucose <=> ADP + D-Glucose 6-phosphate (R00299, EC 2.7.1.2). Catalysed by glucokinase: glk (ROLI_017360).
D-Glucose 6-phosphate <=> D-Fructose 6-phosphate (R00771, EC 5.3.1.9). Catalysed by glucose-6-phosphate isomerase: pgi (ROLI_021330).
Cellobiose => D-Glucose. Cellobiose + H2O <=> 2 D-Glucose (R00306, EC 3.2.1.21). Catalysed by beta-glucosidase: bglA (ROLI_028500).
Cellodextrin => Cellobiose + D-Glucose. Cellodextrin + (n-2) H2O <=> (n-2) D-Glucose + Cellobiose (R02887, EC 3.2.1.21). Catalysed by beta-glucosidase: bglA.
Maltose => D-Glucose. Maltose + H2O <=> 2 D-Glucose (R00028, EC 3.2.1.20). Catalysed by alpha-glucosidase: malL (ROLI_028450).
Maltose => D-Glucose + Amylose. Amylose + n D-Glucose <=> n Maltose (R05196, EC 2.4.1.25). Catalysed by 4-alpha-glucanotransferase: malQ.
Sucrose => D-Glucose + D-Fructose. Sucrose + H2O <=> D-Fructose + D-Glucose (R00801, EC 3.2.1.20). Catalysed by alpha-glucosidase: malL.
D-Fructose => D-Fructose 6-phosphate. ATP + D-Fructose <=> ADP + D-Fructose 6-phosphate (R00760, EC 2.7.1.4). Catalysed by fructokinase: scrK (ROLI_017200).
beta-D-Glucoside => D-Glucose. beta-D-Glucoside + H2O <=> D-Glucose + ROH (R03527, EC 3.2.1.21). Catalysed by beta-glucosidase: bglA.

This pathway is Starch and sucrose metabolism - Roseobacter fucihabitans.
KEGG pathway rfu00500
Class: Metabolism > Carbohydrate metabolism

[Modules complete in this genome]
Glycogen biosynthesis, glucose-1P => glycogen/starch (M00854)
